Organism: Ruegeria conchae. Proteins placed by automatic annotation (unreviewed entries).

Sub-pathway: chorismate from D-erythrose 4-phosphate and phosphoenolpyruvate
Step 2 of 7: 3-dehydroquinate synthase (EC 4.2.3.4). Genes: aroB (CLV75_0343, A0A497ZT29)
  7-phospho-2-dehydro-3-deoxy-D-arabino-heptonate = 3-dehydroquinate + phosphate [RHEA:21968]
Step 3 of 7: 3-dehydroquinate dehydratase (EC 4.2.1.10). Genes: aroQ (CLV75_0573, A0A498A445)
  3-dehydroquinate = 3-dehydroshikimate + H2O [RHEA:21096]
Step 4 of 7: shikimate dehydrogenase (NADP(+)) (EC 1.1.1.25). Genes: aroE (CLV75_3030, A0A497Z5H9)
  shikimate + NADP(+) = 3-dehydroshikimate + NADPH + H(+) [RHEA:17737]
Step 5 of 7: shikimate kinase (EC 2.7.1.71). Genes: aroK (CLV75_2963, A0A497ZF18), aroK (CLV75_0342, A0A497ZV67)
  shikimate + ATP = 3-phosphoshikimate + ADP + H(+) [RHEA:13121]
Step 6 of 7: 3-phosphoshikimate 1-carboxyvinyltransferase (EC 2.5.1.19). Genes: aroA (CLV75_4075, A0A497YUB7)
  3-phosphoshikimate + phosphoenolpyruvate = 5-O-(1-carboxyvinyl)-3-phosphoshikimate + phosphate [RHEA:21256]
Step 7 of 7: chorismate synthase (EC 4.2.3.5). Genes: aroC (CLV75_2876, A0A497Z9F5)
  5-O-(1-carboxyvinyl)-3-phosphoshikimate = chorismate + phosphate [RHEA:21020]

Pathway: chorismate biosynthesis (metabolic intermediate biosynthesis) in Ruegeria conchae.
